A KEGG organism pathway
Organism: Comamonas sediminis (Prokaryotes > Bacteria > Betaproteobacteria > Comamonas)
Projected from a reference pathway through KEGG orthologs, so not all of it need apply to this organism.

[Reaction sequence 1]
1. Pyruvate + Thiamin diphosphate => 2-(alpha-Hydroxyethyl)thiamine diphosphate. Pyruvate + Thiamin diphosphate <=> 2-(alpha-Hydroxyethyl)thiamine diphosphate + CO2 (R00014, EC 1.2.4.1). Catalysed by pyruvate dehydrogenase E1 component: aceE (ACQYWY_03540).
2. 2-(alpha-Hydroxyethyl)thiamine diphosphate + Enzyme N6-(lipoyl)lysine <=> [Dihydrolipoyllysine-residue acetyltransferase] S-acetyldihydrolipoyllysine + Thiamin diphosphate (R03270, EC 1.2.4.1). Catalysed by pyruvate dehydrogenase E1 component: aceE.
3. [Dihydrolipoyllysine-residue acetyltransferase] S-acetyldihydrolipoyllysine <=> Acetyl-CoA + Enzyme N6-(dihydrolipoyl)lysine. Acetyl-CoA + Enzyme N6-(dihydrolipoyl)lysine <=> CoA + [Dihydrolipoyllysine-residue acetyltransferase] S-acetyldihydrolipoyllysine (R02569, EC 2.3.1.12). Catalysed by pyruvate dehydrogenase E2 component (dihydrolipoyllysine-residue acetyltransferase): aceF (ACQYWY_03535).
Alternative to steps 1-3: Pyruvate => Acetyl-CoA. Pyruvate + CoA + NAD+ <=> Acetyl-CoA + CO2 + NADH + H+ (R00209, EC 1.2.1.104). Catalysed by pyruvate dehydrogenase E1 component: aceE; dihydrolipoyl dehydrogenase: lpdA (ACQYWY_02975), lpdA (ACQYWY_03530); pyruvate dehydrogenase E2 component (dihydrolipoyllysine-residue acetyltransferase): aceF.
4. Enzyme N6-(dihydrolipoyl)lysine <=> Enzyme N6-(lipoyl)lysine. Enzyme N6-(dihydrolipoyl)lysine + NAD+ <=> Enzyme N6-(lipoyl)lysine + NADH + H+ (R07618, EC 1.8.1.4). Catalysed by dihydrolipoyl dehydrogenase: lpdA.

[Reaction sequence 2]
1. Phosphoenolpyruvate + CO2 => Oxaloacetate. Orthophosphate + Oxaloacetate <=> H2O + Phosphoenolpyruvate + CO2 (R00345, EC 4.1.1.31). Catalysed by phosphoenolpyruvate carboxylase: ppc (ACQYWY_07840).
2. Oxaloacetate <=> (S)-Malate. (S)-Malate + NAD+ <=> Oxaloacetate + NADH + H+ (R00342, EC 1.1.1.37). Catalysed by malate dehydrogenase: ACQYWY_22945.

[Further reactions]
(S)-Malate <=> Pyruvate + CO2. (S)-Malate + NADP+ <=> Pyruvate + CO2 + NADPH + H+ (R00216, EC 1.1.1.40). Catalysed by malate dehydrogenase (oxaloacetate-decarboxylating)(NADP+): ACQYWY_09005, ACQYWY_16190.
Pyruvate <=> Phosphoenolpyruvate. ATP + Pyruvate + H2O <=> AMP + Phosphoenolpyruvate + Orthophosphate (R00199, EC 2.7.9.2). Catalysed by pyruvate, water dikinase: ppsA (ACQYWY_05620).
Phosphoenolpyruvate => Pyruvate. ATP + Pyruvate <=> ADP + Phosphoenolpyruvate (R00200, EC 2.7.1.40). Catalysed by pyruvate kinase: pyk (ACQYWY_17525).
Acetate <=> Acetyl-CoA. ATP + Acetate + CoA <=> ADP + Acetyl-CoA + Orthophosphate (R00229, EC 6.2.1.13). Catalysed by acetate---CoA ligase (ADP-forming): ACQYWY_00640, ACQYWY_06060.
Acetate <=> Acetyl adenylate. ATP + Acetate <=> Diphosphate + Acetyl adenylate (R00316, EC 6.2.1.1). Catalysed by acetyl-CoA synthetase: acs (ACQYWY_22360).
Acetyl adenylate <=> Acetyl-CoA. Acetyl adenylate + CoA <=> AMP + Acetyl-CoA (R00236, EC 6.2.1.1). Catalysed by acetyl-CoA synthetase: acs.
Acetyl-CoA => Acetoacetyl-CoA. 2 Acetyl-CoA <=> CoA + Acetoacetyl-CoA (R00238, EC 2.3.1.9). Catalysed by acetyl-CoA C-acetyltransferase: ACQYWY_01695, ACQYWY_03635, bktB (ACQYWY_03945), ACQYWY_13550, ACQYWY_15535.
Acetyl-CoA => (S)-Malate. (S)-Malate + CoA <=> Acetyl-CoA + H2O + Glyoxylate (R00472, EC 2.3.3.9). Catalysed by malate synthase: ACQYWY_13395.
Acetate <=> Acetyl-CoA. Succinyl-CoA + Acetate <=> Acetyl-CoA + Succinate (R10343, EC 2.8.3.18). Catalysed by succinyl-CoA:acetate CoA-transferase: ACQYWY_15625.
Acetyl-CoA => Malonyl-CoA. ATP + Acetyl-CoA + HCO3- <=> ADP + Orthophosphate + Malonyl-CoA (R00742, EC 6.4.1.2). Catalysed by acetyl-CoA carboxylase, biotin carboxylase subunit: accC (ACQYWY_11780); acetyl-CoA carboxylase carboxyl transferase subunit alpha: ACQYWY_00330; acetyl-CoA carboxylase carboxyl transferase subunit beta: accD (ACQYWY_21095); acetyl-CoA carboxylase biotin carboxyl carrier protein: accB (ACQYWY_11785); acetyl-CoA/propionyl-CoA/long-chain acyl-CoA carboxylase, biotin carboxylase, biotin carboxyl carrier protein: ACQYWY_15655.
Acetyl-CoA => alpha-Isopropylmalate. alpha-Isopropylmalate + CoA <=> Acetyl-CoA + 3-Methyl-2-oxobutanoic acid + H2O (R01213, EC 2.3.3.13). Catalysed by 2-isopropylmalate synthase: leuA (ACQYWY_23505), ACQYWY_23510.
Pyruvate <=> (R)-Lactate. (R)-Lactate + Quinone <=> Pyruvate + Hydroquinone (R11591, EC 1.1.5.12). Catalysed by D-lactate dehydrogenase (quinone): dld (ACQYWY_16510).
(R)-Lactate => Pyruvate. (R)-Lactate + 2 Ferricytochrome c <=> Pyruvate + 2 Ferrocytochrome c + 2 H+ (R00197, EC 1.1.2.4). Catalysed by D-lactate dehydrogenase (cytochrome): ACQYWY_15775.
(R)-Lactate <=> Pyruvate. (R)-Lactate + NAD+ <=> Pyruvate + NADH + H+ (R00704, EC 1.1.1.28). Catalysed by D-lactate dehydrogenase (quinone): dld.
Phosphoenolpyruvate => Pyruvate. Nucleoside triphosphate + Pyruvate <=> NDP + Phosphoenolpyruvate (R02320, EC 2.7.1.40). Catalysed by pyruvate kinase: pyk.
Oxaloacetate <=> Phosphoenolpyruvate. GTP + Oxaloacetate <=> GDP + Phosphoenolpyruvate + CO2 (R00431, EC 4.1.1.32). Catalysed by phosphoenolpyruvate carboxykinase (GTP): ACQYWY_15250.
Oxaloacetate <=> Phosphoenolpyruvate. ITP + Oxaloacetate <=> IDP + Phosphoenolpyruvate + CO2 (R00726, EC 4.1.1.32). Catalysed by phosphoenolpyruvate carboxykinase (GTP): ACQYWY_15250.
(S)-Malate <=> Fumarate. (S)-Malate <=> Fumarate + H2O (R01082, EC 4.2.1.2). Catalysed by fumarate hydratase, class I: ACQYWY_08940; fumarate hydratase, class II: fumC (ACQYWY_08935).
(S)-Malate <=> Oxaloacetate. (S)-Malate + FAD <=> Oxaloacetate + FADH2 (R01257, EC 1.1.5.4). Catalysed by malate dehydrogenase (quinone): mqo (ACQYWY_10595).
(S)-Lactate => Pyruvate. (S)-Lactate + 2 Ferricytochrome c <=> Pyruvate + 2 Ferrocytochrome c + 2 H+ (R00196, EC 1.1.2.3). Catalysed by L-lactate dehydrogenase (cytochrome): ACQYWY_08080, ACQYWY_10260, lldD (ACQYWY_16505).
Ethanol <=> Acetaldehyde. Ethanol + NADP+ <=> Acetaldehyde + NADPH + H+ (R00746, EC 1.1.1.2). Catalysed by alcohol dehydrogenase (NADP+): ACQYWY_10855.
Acetaldehyde <=> Acetate. Acetaldehyde + NAD+ + H2O <=> Acetate + NADH + H+ (R00710, EC 1.2.1.3). Catalysed by aldehyde dehydrogenase (NAD+): ACQYWY_04070.
Acetaldehyde <=> Acetate. Acetaldehyde + NADP+ + H2O <=> Acetate + NADPH + H+ (R00711, EC 1.2.1.-). Catalysed by aldehyde dehydrogenase: exaC (ACQYWY_12385).
Ethanol <=> Acetaldehyde. Ethanol + NAD+ <=> Acetaldehyde + NADH + H+ (R00754, EC 1.1.1.1). Catalysed by S-(hydroxymethyl)glutathione dehydrogenase / alcohol dehydrogenase: ACQYWY_11505; alcohol dehydrogenase, propanol-preferring: ACQYWY_02715, ACQYWY_06640.
(R)-S-Lactoylglutathione => (R)-Lactate. (R)-S-Lactoylglutathione + H2O <=> Glutathione + (R)-Lactate (R01736, EC 3.1.2.6). Catalysed by hydroxyacylglutathione hydrolase: ACQYWY_14645, gloB (ACQYWY_23370).
(R)-Lactaldehyde <=> Methylglyoxal. (R)-Lactaldehyde + NAD+ <=> Methylglyoxal + NADH + H+ (R02527, EC 1.1.1.79). Catalysed by glyoxylate/hydroxypyruvate reductase: ACQYWY_01900, ACQYWY_12185, ACQYWY_17145.
Methylglyoxal => Pyruvate. Methylglyoxal + NAD+ + H2O <=> Pyruvate + NADH + H+ (R00203, EC 1.2.1.22). Catalysed by lactaldehyde dehydrogenase / glycolaldehyde dehydrogenase: aldA (ACQYWY_10815).
(S)-Lactaldehyde => (S)-Lactate. (S)-Lactaldehyde + NAD+ + H2O <=> (S)-Lactate + NADH + H+ (R01446, EC 1.2.1.22). Catalysed by lactaldehyde dehydrogenase / glycolaldehyde dehydrogenase: aldA.
(R)-S-Lactoylglutathione <=> Methylglyoxal. (R)-S-Lactoylglutathione <=> Glutathione + Methylglyoxal (R02530, EC 4.4.1.5). Catalysed by lactoylglutathione lyase: ACQYWY_03590, gloA (ACQYWY_03745).

[Other genes on the map]
ACQYWY_05265: 2-hydroxyacid dehydrogenase [K00090; EC 1.1.1.79, 1.1.1.81, 1.1.1.215]

The pathway described above: Pyruvate metabolism - Comamonas sediminis
KEGG pathway csen00620
Class: Metabolism > Carbohydrate metabolism

[Modules complete in this genome]
CAM (Crassulacean acid metabolism), dark (M00168)
Pyruvate oxidation, pyruvate => acetyl-CoA (M00307)
